Organism: Poecilia reticulata. Proteins placed by automatic annotation (unreviewed entries).

Sub-pathway: D-glyceraldehyde 3-phosphate and glycerone phosphate from D-glucose
Step 1 of 4: hexokinase (EC 2.7.1.1); glucokinase (EC 2.7.1.2). Genes: ENSPREG00000014828.1 (A0A3P9PMA4), HK1 (A0A3P9QD44)
  D-glucose + ATP = D-glucose 6-phosphate + ADP + H(+) [RHEA:17825]
  a D-hexose + ATP = a D-hexose 6-phosphate + ADP + H(+) [RHEA:22740]
Step 1 of 4: hexokinase (EC 2.7.1.1); glucokinase (EC 2.7.1.2). Genes: ENSPREG00000012652.1 (A0A3P9PA11), ENSPREG00000015678.1 (A0A3P9PN25), ENSPREG00000014828.1 (A0A3P9PN87), ENSPREG00000017787.1 (A0A3P9PYG4)
  D-glucose + ATP = D-glucose 6-phosphate + ADP + H(+) [RHEA:17825]
  a D-hexose + ATP = a D-hexose 6-phosphate + ADP + H(+) [RHEA:22740]
  D-fructose + ATP = D-fructose 6-phosphate + ADP + H(+) [RHEA:16125]
Step 1 of 4: hexokinase (EC 2.7.1.1); glucokinase (EC 2.7.1.2); mannokinase (EC 2.7.1.7). Genes: ENSPREG00000010287.1 (A0A3P9P0C7)
  D-glucose + ATP = D-glucose 6-phosphate + ADP + H(+) [RHEA:17825]
  a D-hexose + ATP = a D-hexose 6-phosphate + ADP + H(+) [RHEA:22740]
  D-fructose + ATP = D-fructose 6-phosphate + ADP + H(+) [RHEA:16125]
  D-mannose + ATP = D-mannose 6-phosphate + ADP + H(+) [RHEA:11028]
Step 2 of 4: glucose-6-phosphate isomerase (EC 5.3.1.9). Genes: pgi (A0A3P9NN11)
  alpha-D-glucose 6-phosphate = beta-D-fructose 6-phosphate [RHEA:11816]
Step 3 of 4: 6-phosphofructokinase (EC 2.7.1.11). Genes: ENSPREG00000006347.1 (A0A3P9NIW2), ENSPREG00000009825.1 (A0A3P9NYL8), ENSPREG00000016366.1 (A0A3P9PR46), ENSPREG00000018809.1 (A0A3P9Q114), ENSPREG00000022604.1 (A0A3P9QGY0)
  beta-D-fructose 6-phosphate + ATP = beta-D-fructose 1,6-bisphosphate + ADP + H(+) [RHEA:16109]
Step 4 of 4: fructose-bisphosphate aldolase (EC 4.1.2.13). Genes: A3RH21, ENSPREG00000002605.1 (A0A3P9N2F8), ENSPREG00000004423.1 (A0A3P9NA02), ENSPREG00000015703.1 (A0A3P9PS81), ENSPREG00000023156.1 (A0A3P9QJ49)
  beta-D-fructose 1,6-bisphosphate = D-glyceraldehyde 3-phosphate + dihydroxyacetone phosphate [RHEA:14729]

Sub-pathway: D-glyceraldehyde 3-phosphate from glycerone phosphate
Step 1 of 1: triose-phosphate isomerase (EC 5.3.1.1); methylglyoxal synthase (EC 4.2.3.3). Genes: A3RH18, ENSPREG00000001427.1 (A0A3P9MXG0), ENSPREG00000011941.1 (A0A3P9P7R7)
  D-glyceraldehyde 3-phosphate = dihydroxyacetone phosphate [RHEA:18585]
  dihydroxyacetone phosphate = methylglyoxal + phosphate [RHEA:17937]

Sub-pathway: pyruvate from D-glyceraldehyde 3-phosphate
Step 1 of 5: glyceraldehyde-3-phosphate dehydrogenase (phosphorylating) (EC 1.2.1.12); glyceraldehyde-3-phosphate dehydrogenase (NAD(P)(+)) (phosphorylating) (EC 1.2.1.59). Genes: ENSPREG00000013702.1 (A0A3P9PEI4)
  D-glyceraldehyde 3-phosphate + phosphate + NAD(+) = (2R)-3-phospho-glyceroyl phosphate + NADH + H(+) [RHEA:10300]
Step 1 of 5: glyceraldehyde-3-phosphate dehydrogenase (phosphorylating) (EC 1.2.1.12); glyceraldehyde-3-phosphate dehydrogenase (NAD(P)(+)) (phosphorylating) (EC 1.2.1.59). Genes: ENSPREG00000001118.1 (A0A3P9MW16), ENSPREG00000010888.1 (A0A3P9P2U3)
  D-glyceraldehyde 3-phosphate + phosphate + NAD(+) = (2R)-3-phospho-glyceroyl phosphate + NADH + H(+) [RHEA:10300]
  S-nitroso-L-cysteinyl-[GAPDH] + L-cysteinyl-[protein] = L-cysteinyl-[GAPDH] + S-nitroso-L-cysteinyl-[protein] [RHEA:66684]
Step 2 of 5: phosphoglycerate kinase (EC 2.7.2.3). Genes: A3RH12, ENSPREG00000006004.1 (A0A3P9NGZ2)
  (2R)-3-phosphoglycerate + ATP = (2R)-3-phospho-glyceroyl phosphate + ADP [RHEA:14801]
Step 4 of 5: phosphopyruvate hydratase (EC 4.2.1.11). Genes: ENSPREG00000015171.1 (A0A3P9PKT6), ENSPREG00000018589.1 (A0A3P9Q0I8)
  (2R)-2-phosphoglycerate = phosphoenolpyruvate + H2O [RHEA:10164]
Step 5 of 5: pyruvate kinase (EC 2.7.1.40). Genes: ENSPREG00000005717.1 (A0A3P9NFT5), ENSPREG00000006935.1 (A0A3P9NL35), ENSPREG00000015879.1 (A0A3P9PPB7)
  pyruvate + ATP = phosphoenolpyruvate + ADP + H(+) [RHEA:18157]

Not placed at a step:
Other members. Genes: ENSPREG00000001377.1 (A0A3P9MX44), ENSPREG00000011872.1 (A0A3P9P6U1), ENSPREG00000018589.1 (A0A3P9Q0A6), ENSPREG00000022481.1 (A0A3P9QG97)

Pathway: glycolysis (carbohydrate degradation) in Poecilia reticulata.
